Organism: Methanomassiliicoccales archaeon LGM-DZ1, genome GCA_030168595.1 (Thermoplasmatota); 4 of 6 orthologous groups of one pathway present.

- GdhA, Glutamate dehydrogenase (COG0334; EC 1.4.1.2;EC 1.4.1.4): O8W32_02110 (WII09639.1, 456 aa)
- GltB1, Glutamate synthase domain 1 (COG0067; EC 1.4.1.13): O8W32_04370 (WII08414.1, 1458 aa)
- GltB2, Glutamate synthase domain 2 (COG0069; EC 1.4.1.13): O8W32_04120 (WII10011.1, 530 aa), O8W32_04370 (WII08414.1, 1458 aa)
- GltB3, Glutamate synthase domain 3 (COG0070; EC 1.4.1.13): O8W32_04370 (WII08414.1, 1458 aa)
Not found in this genome: GlnA (COG0174), GltD (COG0493)

Pathway or system: Glutamine biosynthesis.
